# External stimuli response > toxic compounds > arsenic

Organism: Brachypodium distachyon
Source: MapMan bin assignment (PLAZA 5.0)

External stimuli response > toxic compounds > arsenic > arsenate reductase (ACR2) (2):
Bradi3g32555, LOC100834847

External stimuli response > toxic compounds > arsenic > arsenate reductase (HAC) (5):
Bradi3g04342 LOC100820881 LOC100822522 LOC100831483 LOC100838498

External stimuli response > toxic compounds > arsenic > glutathione-mediated detoxification (4):
Bradi1g66036, LOC100826819, LOC100846270, LOC100842990

External stimuli response > toxic compounds > arsenic > vacuolar sequestration (1):
LOC100822186

Identifier: 26.7.2
Parent bin: External stimuli response > toxic compounds
Child terms with annotated genes: External stimuli response > toxic compounds > arsenic > arsenate reductase (ACR2) (2); External stimuli response > toxic compounds > arsenic > arsenate reductase (HAC) (5); External stimuli response > toxic compounds > arsenic > glutathione-mediated detoxification (4); External stimuli response > toxic compounds > arsenic > vacuolar sequestration (1)
